A KEGG organism pathway
Organism: Sorangium sp. So ce836 (Prokaryotes > Bacteria > Myxococcota > Sorangium)
Derived from the reference map by orthology, which does not show that the pathway is active here.
Only part of this genome's gene assignments is listed here.

Reactions:
* Phenylpyruvate <=> L-Phenylalanine. L-Phenylalanine + 2-Oxoglutarate <=> Phenylpyruvate + L-Glutamate (R00694, EC 2.6.1.1, 2.6.1.9). Catalysed by aspartate aminotransferase: aspC_3 (NQZ70_03836), aatB (NQZ70_05779); histidinol-phosphate aminotransferase: hisC2 (NQZ70_05411), hisC_1 (NQZ70_10297), hisC_2 (NQZ70_10338).
* 2-Phenylacetamide => Phenylacetic acid. 2-Phenylacetamide + H2O <=> Phenylacetic acid + Ammonia (R02540, EC 3.5.1.4). Catalysed by amidase: aam_1 (NQZ70_04673), mdlY (NQZ70_05014).

Name of this pathway: Phenylalanine metabolism - Sorangium sp. So ce836
KEGG pathway sorg00360
Class: Metabolism > Amino acid metabolism
